Naphthalene degradation - Synechocystis sp. PCC 6803
KEGG pathway syn00626
Organism: Synechocystis sp. PCC 6803 (Prokaryotes > Bacteria > Cyanobacteriota > Synechocystis)
Derived from the reference map by orthology, which does not show that the pathway is active here.
Class: Metabolism > Xenobiotics biodegradation and metabolism

## Reactions
- 1-Hydroxymethylnaphthalene => 1-Naphthaldehyde. 1-Hydroxymethylnaphthalene + NAD+ <=> 1-Naphthaldehyde + NADH + H+ (R06917, EC 1.1.1.1). Catalysed by S-(hydroxymethyl)glutathione dehydrogenase / alcohol dehydrogenase: sll0990.
- (2-Naphthyl)methanol => 2-Naphthaldehyde. (2-Naphthyl)methanol + NAD+ <=> 2-Naphthaldehyde + NADH + H+ (R06927, EC 1.1.1.1). Catalysed by S-(hydroxymethyl)glutathione dehydrogenase / alcohol dehydrogenase: sll0990.
